Organism: Spirodela polyrhiza
Source: SpirodelaCyc enzyme list, placed on PMN pathways by enzyme name (computationally predicted pathway/genome database)

Reactions in order:
1. L-cysteinylglycine + H2O => L-cysteine + glycine (EC 3.4.13.18)
   no enzyme is linked to this step in the database
   follows step 5
2. 5-oxo-L-proline + 2 H2O + ATP => H+ + L-glutamate + phosphate + ADP (EC 3.5.2.9)
   enzyme: 5-oxoprolinase, encoded by SPIPO3G0070000
   follows step 6
3. L-glutamate + L-cysteine + ATP => γ-L-glutamyl-L-cysteine + ADP + phosphate + H+ (EC 6.3.2.2)
   no enzyme is linked to this step in the database
4. glycine + γ-L-glutamyl-L-cysteine + ATP => glutathione + ADP + phosphate + H+ (EC 6.3.2.3)
   enzyme: glutathione synthetase, encoded by SPIPO6G0035900
5. glutathione + a proteinogenic amino acid => an α-(γ-L-glutamyl)-L-amino acid + L-cysteinylglycine (EC 2.3.2.2)
   enzyme: gamma-glutamyltranspeptidase, encoded by SPIPO23G0021700, SPIPO27G0002800, SPIPO15G0006300, SPIPO15G0006200
6. an α-(γ-L-glutamyl)-L-amino acid => an L-amino acid + 5-oxo-L-proline (EC 4.3.2.9)
   no enzyme is linked to this step in the database

Genes (6): SPIPO3G0070000, SPIPO6G0035900, SPIPO23G0021700, SPIPO27G0002800, SPIPO15G0006300, SPIPO15G0006200

The pathway described above is: γ-glutamyl cycle

Identifier: PWY-4041
Synonyms: glutathione metabolism
Pathway class: Reductant Biosynthesis
Sub-pathways: glutathione biosynthesis
Evidence in the reference record: computational

Summary (from the reference record of this pathway):
General background: The γ-glutamyl cycle has long been regarded as a glutathione-dependent amino acid transport system across membranes into cells such as L-cysteine, L-methionine, and L-glutamine [PMID 5274454]. Others have considered the cycle as a producer of extracellular signals, i.e. gamma-glutamyl amino acids, that are converted, for example to 5-oxoproline, which activates uptake and/or metabolism of amino acids [PMID 2575355]. In either case it has been demonstrated that the γ-glutamyl cycle links the intracellular glutathione biosynthesis and the consumption of glutathione, which represents the major thiol and reductant in eukaryotic organisms. About the pathway: The first step in the cycle comprises the formation of γ-glutamyl amino acids by cleaving the γ-peptide bond between glutamate and cysteine. The enzyme(s), i.e. γ-glutamyltransferase (GGT - syn. γ-glutamyl transpeptidase, EC 2.3.2.2) has been identified and partially characterized in Arabidopsis thaliana. It has been shown that the two identified genes encoding GGT are differentially expressed indicating variant functions in special tissues [PMID 17316175]. The following steps catalyzed by γ-glutamylcyclotransferase and 5-oxoprolinase producing 5-oxoproline and L-glutamate, respectively. Those enzymes have not yet been characterized in Arabidopsis, but have been shown to be present in plants [PMID 9601076] [PMID 7445678] [PMID 16660609] [PMID 11302195]. The final steps to close the cycle are carried out by glutamate-cysteine ligase and glutathione-synthase. The formation of the amide linkage between cycsteine and glutamate is catalyzed by the glutamate-cysteine ligase; the reaction has been regarded as rate-limiting step in the formation of glutathione and was characterized in Arabidopsis thaliana [PMID 1112810] [PMID 7937837]. Glutathione synthetase is a physiological dimer and catalyzes the ATP-dependent conversion of L-γ-glutamylcysteine to glutathione. The enzyme has been found and characterized in Arabidopsis confirming its molecular function by recombinant expressed protein and functional complementation of glutathione synthase deficient heterologous organisms [PMID 8612643] [PMID 8914526] [PMID 15302873].
